Target: Prrc2c
Organism: Mus musculus (translated from human by orthology)
Evidence: text mining, prediction, high-throughput screens or automatic expansion of pathway diagrams; not curated as such by hand
Identifier: Q3TLH4
Protein name: Translational regulator PRRC2C

Text-mined or predicted regulation:
1. Transcription factors without a cited paper, each regulates transcription of Prrc2c: Cebpa, Ctcf, Foxa1, Gata2, Gata3, Mitf, Stat1 [PAZAR, DoRothEA confidence D]; Ets1 [ARACNe-GTEx, PAZAR, DoRothEA confidence D]; Glyr1, Hoxb13, Snapc4 [ReMap, DoRothEA confidence D]; Usf1 [ENCODE-proximal]